Gluconeogenesis in Arthrobacter alpinus

Class: Carbohydrate biosynthesis. Proteins placed by automatic annotation (unreviewed entries).

Member: phosphoenolpyruvate carboxykinase (GTP) (EC 4.1.1.32). Genes: pckG (AOC05_18305, A0A0M4R253)
  oxaloacetate + GTP = phosphoenolpyruvate + GDP + CO2 [RHEA:10388]
Member: fructose-bisphosphatase (EC 3.1.3.11). Genes: AOC05_02555 (A0A0M4QWV0)
  beta-D-fructose 1,6-bisphosphate + H2O = beta-D-fructose 6-phosphate + phosphate [RHEA:11064]
Member: pyruvate, water dikinase (EC 2.7.9.2). Genes: AOC05_05900 (A0A0M3UFV2)
  pyruvate + ATP + H2O = phosphoenolpyruvate + AMP + phosphate + 2 H(+) [RHEA:11364]
Member: triose-phosphate isomerase (EC 5.3.1.1). Genes: tpiA (AOC05_06585, A0A0M5LX89)
  D-glyceraldehyde 3-phosphate = dihydroxyacetone phosphate [RHEA:18585]
